Organism: Anthoceros agrestis
Source: MapMan bin assignment (PLAZA 5.0)

Genes assigned to this bin (4):
AagrBONN_evm.TU.Sc2ySwM_362.998, AagrBONN_evm.TU.Sc2ySwM_368.2496, AagrBONN_evm.TU.Sc2ySwM_344.3919, AagrBONN_evm.TU.Sc2ySwM_362.1314

MapMan bin: Multi-process regulation > calcium-dependent signalling > calcium sensor and kinase (CPK)
Identifier: 27.7.4
Parent bin: Multi-process regulation > calcium-dependent signalling
